(R)-pantothenate biosynthesis in Modestobacter muralis

Class: Cofactor biosynthesis. Proteins placed by automatic annotation (unreviewed entries).

Sub-pathway: (R)-pantoate from 3-methyl-2-oxobutanoate
Step 1 of 2: 3-methyl-2-oxobutanoate hydroxymethyltransferase (EC 2.1.2.11). Genes: panB (GCU67_20960, A0A6P0EZM8), panB (GCU67_07965, A0A6P0H537)
  (6R)-5,10-methylene-5,6,7,8-tetrahydrofolate + 3-methyl-2-oxobutanoate + H2O = 2-dehydropantoate + (6S)-5,6,7,8-tetrahydrofolate [RHEA:11824]

Sub-pathway: beta-alanine from L-aspartate
Step 1 of 1: aspartate 1-decarboxylase (EC 4.1.1.11). Genes: panD (GCU67_11015, A0A6P0EVR4)
  L-aspartate + H(+) = beta-alanine + CO2 [RHEA:19497]

Sub-pathway: (R)-pantothenate from (R)-pantoate and beta-alanine
Step 1 of 1: pantoate--beta-alanine ligase (AMP-forming) (EC 6.3.2.1). Genes: panC (GCU67_11010, A0A6P0H8V4)
  (R)-pantoate + beta-alanine + ATP = (R)-pantothenate + AMP + diphosphate + H(+) [RHEA:10912]
